Organism: Schrenkiella parvula
Source: MapMan bin assignment (PLAZA 5.0)

Genes assigned to this bin (3):
- Sp2g16650
- Sp2g20860
- Sp5g08510

MapMan bin: Protein biosynthesis > ribosome biogenesis > small ribosomal subunit (SSU) > SSU proteome > component RPS21
Identifier: 17.1.3.1.23
Parent bin: Protein biosynthesis > ribosome biogenesis > small ribosomal subunit (SSU) > SSU proteome
